A KEGG organism pathway
Organism: Anaplasma centrale (Prokaryotes > Bacteria > Alphaproteobacteria > Anaplasma)
Projected from a reference pathway through KEGG orthologs, so not all of it need apply to this organism.

[Genes]
* mutS (ACIS_00887): DNA mismatch repair protein MutS [K03555]
* mutL (ACIS_00966): DNA mismatch repair protein (MutL) [K03572]
* uvrD (ACIS_00935): DNA helicase 2 [K03657; EC 5.6.2.4]
* xseA (ACIS_00080): exodeoxyribonuclease VII, large subunit [K03601; EC 3.1.11.6]
* ACIS_01170: putative exodeoxyribonuclease VII small subunit [K03602; EC 3.1.11.6]
* recJ (ACIS_00240): single-stranded-DNA-specific exonuclease RecJ [K07462; EC 3.1.-.-]
* ssb (ACIS_00873): single-strand binding protein [K03111]
* dnaE (ACIS_01007): DNA polymerase III alpha subunit [K02337; EC 2.7.7.7]
* dnaN (ACIS_00336): DNA polymerase III, beta subunit [K02338; EC 2.7.7.7]
* dnaX (ACIS_00121): DNA polymerase III, subunits gamma and tau [K02343; EC 2.7.7.7]
* holA (ACIS_00211): DNA polymerase III, delta subunit [K02340; EC 2.7.7.7]
* ACIS_00863: putative DNA polymerase III, subunit unknown [K02341; EC 2.7.7.7]
* dnaQ (ACIS_00690): DNA polymerase III, epsilon subunit [K02342; EC 2.7.7.7]
* ligA (ACIS_01124): NAD-dependent DNA ligase [K01972; EC 6.5.1.2]

The pathway described above: Mismatch repair - Anaplasma centrale
KEGG pathway acn03430
Class: Genetic Information Processing > Replication and repair
